A KEGG organism pathway
Organism: Ictidomys tridecemlineatus (thirteen-lined ground squirrel) (Eukaryotes > Animals > Mammals > Rodents)
Genes are placed on KEGG's reference pathway by orthology. The organism may not use every step.

[Reaction sequence 1]
Step 1: Uracil <=> 5,6-Dihydrouracil. 5,6-Dihydrouracil + NADP+ <=> Uracil + NADPH + H+ (R00978, EC 1.3.1.2). Catalysed by dihydropyrimidine dehydrogenase (NADP+): Dpyd (101964470).
Step 2: 5,6-Dihydrouracil <=> 3-Ureidopropionate. 5,6-Dihydrouracil + H2O <=> 3-Ureidopropionate (R02269, EC 3.5.2.2). Catalysed by dihydropyrimidinase: Dpys (101960513).
Step 3: 3-Ureidopropionate <=> beta-Alanine. 3-Ureidopropionate + H2O <=> beta-Alanine + CO2 + Ammonia (R00905, EC 3.5.1.6). Catalysed by beta-ureidopropionase: Upb1 (101959848).
Step 4: New starting compound: Thymine => (R)-5,6-Dihydrothymine. (R)-5,6-Dihydrothymine + NADP+ <=> Thymine + NADPH + H+ (R01415, EC 1.3.1.2). Catalysed by dihydropyrimidine dehydrogenase (NADP+): Dpyd.
Step 5: (R)-5,6-Dihydrothymine => (R)-3-Ureidoisobutyrate. (R)-5,6-Dihydrothymine + H2O <=> (R)-3-Ureidoisobutyrate (R03055, EC 3.5.2.2). Catalysed by dihydropyrimidinase: Dpys.
Step 6: (R)-3-Ureidoisobutyrate => (R)-3-Amino-2-methylpropanoate. (R)-3-Ureidoisobutyrate + H2O <=> (R)-3-Amino-2-methylpropanoate + CO2 + Ammonia (R04666, EC 3.5.1.6). Catalysed by beta-ureidopropionase: Upb1.

[Reaction sequence 2 (genes listed for only part of it)]
Step 1: Propanoyl-CoA <=> Propenoyl-CoA. Electron-transferring flavoprotein + Propanoyl-CoA <=> Reduced electron-transferring flavoprotein + Propenoyl-CoA (R04432, EC 1.3.8.1). Catalysed by butyryl-CoA dehydrogenase: Acads (101975440). Alternatively: Propanoyl-CoA + Oxygen <=> Propenoyl-CoA + Hydrogen peroxide (R12356, EC 1.3.3.6). Catalysed by acyl-CoA oxidase: Acox3 (101963198), Acox1 (101965362).
Step 2: Propenoyl-CoA <=> 3-Hydroxypropionyl-CoA. 3-Hydroxypropionyl-CoA <=> Propenoyl-CoA + H2O (R03045, EC 4.2.1.17). Catalysed by enoyl-CoA hydratase: Echs1 (101972182); enoyl-CoA hydratase / 3-hydroxyacyl-CoA dehydrogenase / 3,2-trans-enoyl-CoA isomerase: 101954746; enoyl-CoA hydratase / long-chain 3-hydroxyacyl-CoA dehydrogenase: Hadha (101955476).
Step 3: 3-Hydroxypropionyl-CoA <=> 3-Hydroxypropanoate. 3-Hydroxypropanoate + CoA <=> 3-Hydroxypropionyl-CoA + H2O (R03158, EC 3.1.2.4). Catalysed by 3-hydroxyisobutyryl-CoA hydrolase: Hibch (101955292).
Step 4: 3-Hydroxypropanoate <=> 3-Oxopropanoate. Reaction R01608. No gene is listed for this step.
Step 5: 3-Oxopropanoate => Acetyl-CoA. 3-Oxopropanoate + CoA + NAD+ <=> Acetyl-CoA + CO2 + NADH + H+ (R00705, EC 1.2.1.18, 1.2.1.27). Catalysed by malonate-semialdehyde dehydrogenase (acetylating) / methylmalonate-semialdehyde dehydrogenase: Aldh6a1 (101977987). Alternatively: 3-Oxopropanoate + CoA + NADP+ <=> Acetyl-CoA + CO2 + NADPH + H+ (R00706, EC 1.2.1.18). Catalysed by malonate-semialdehyde dehydrogenase (acetylating) / methylmalonate-semialdehyde dehydrogenase: Aldh6a1.

[Further reactions]
* beta-Alanine <=> 3-Oxopropanoate. beta-Alanine + 2-Oxoglutarate <=> 3-Oxopropanoate + L-Glutamate (R00908, EC 2.6.1.19). Catalysed by 4-aminobutyrate aminotransferase / (S)-3-amino-2-methylpropionate transaminase: Abat (101961719).
* beta-Alanine <=> beta-Alanyl-L-lysine. ATP + L-Lysine + beta-Alanine <=> ADP + Orthophosphate + beta-Alanyl-L-lysine (R00910, EC 6.3.2.11). Catalysed by carnosine synthase: Carns1 (101971142).
* beta-Alanine => beta-Alanyl-L-arginine. ATP + L-Arginine + beta-Alanine <=> ADP + Orthophosphate + beta-Alanyl-L-arginine (R00912, EC 6.3.2.11). Catalysed by carnosine synthase: Carns1.
* beta-Alanine => Carnosine. ATP + L-Histidine + beta-Alanine <=> ADP + Orthophosphate + Carnosine (R01164, EC 6.3.2.11). Catalysed by carnosine synthase: Carns1.
* Carnosine => beta-Alanine + L-Histidine. Carnosine + H2O <=> beta-Alanine + L-Histidine (R01166, EC 3.4.13.18, 3.4.13.20). Catalysed by beta-Ala-His dipeptidase: Cndp1 (101962784); cytosolic nonspecific dipeptidase: Cndp2 (101960032).
* beta-Alanine => beta-Alanyl-N(pi)-methyl-L-histidine. ATP + N(pi)-Methyl-L-histidine + beta-Alanine <=> ADP + Orthophosphate + beta-Alanyl-N(pi)-methyl-L-histidine (R03286, EC 6.3.2.11). Catalysed by carnosine synthase: Carns1.
* beta-Alanyl-N(pi)-methyl-L-histidine => beta-Alanine. beta-Alanyl-N(pi)-methyl-L-histidine + H2O <=> beta-Alanine + N(pi)-Methyl-L-histidine (R03288, EC 3.4.13.20). Catalysed by beta-Ala-His dipeptidase: Cndp1.
* L-Aspartate => beta-Alanine. L-Aspartate <=> beta-Alanine + CO2 (R00489, EC 4.1.1.11, 4.1.1.15). Catalysed by glutamate decarboxylase: Gad2 (101960835), Gad1 (101973719); sulfinoalanine decarboxylase / aspartate 1-decarboxylase: Gadl1 (101958434), Csad (101976159).
* Malonyl-CoA => Acetyl-CoA. Malonyl-CoA <=> Acetyl-CoA + CO2 (R00233, EC 4.1.1.9). Catalysed by malonyl-CoA decarboxylase: Mlycd (101963747).
* 3-Aminopropanal => beta-Alanine. 3-Aminopropanal + NAD+ + H2O <=> beta-Alanine + NADH + H+ (R00904, EC 1.2.1.3, 1.2.1.5). Catalysed by aldehyde dehydrogenase (NAD+): Aldh16a1 (101958611), Aldh1b1 (101967100), Aldh3a2 (101967645), Aldh2 (101968053); aldehyde dehydrogenase (NAD(P)+): Aldh3b1 (101966156), Aldh3a1 (101970529), 120890013; aldehyde dehydrogenase family 9 member A1: Aldh9a1 (101956916); aldehyde dehydrogenase family 7 member A1: Aldh7a1 (101965063).
* 4-Aminobutyraldehyde => 4-Aminobutanoate. 4-Aminobutyraldehyde + NAD+ + H2O <=> 4-Aminobutanoate + NADH + H+ (R02549, EC 1.2.1.3). Catalysed by aldehyde dehydrogenase (NAD+): Aldh16a1, Aldh1b1, Aldh3a2, Aldh2; aldehyde dehydrogenase family 9 member A1: Aldh9a1; aldehyde dehydrogenase family 7 member A1: Aldh7a1.
* 1,3-Diaminopropane => 3-Aminopropanal. 1,3-Diaminopropane + Oxygen + H2O <=> 3-Aminopropanal + Ammonia + Hydrogen peroxide (R03139, EC 1.4.3.21). Catalysed by primary-amine oxidase: 101973421, 101973899, 101978482.

The pathway described above: beta-Alanine metabolism - Ictidomys tridecemlineatus (thirteen-lined ground squirrel)
KEGG pathway iti00410
Class: Metabolism > Metabolism of other amino acids

[Modules complete in this genome]
* Pyrimidine degradation, uracil => beta-alanine, thymine => 3-aminoisobutanoate (M00046)
